A KEGG organism pathway
Organism: Trichlorobacter ammonificans (Prokaryotes > Bacteria > Thermodesulfobacteriota > Trichlorobacter)
Genes are placed on KEGG's reference pathway by orthology. The organism may not use every step.

Reaction sequence 1:
Step 1: L-Glutamate => L-Glutamyl 5-phosphate. ATP + L-Glutamate <=> ADP + L-Glutamyl 5-phosphate (R00239, EC 2.7.2.11). Catalysed by glutamate 5-kinase: proB (GEAMG1_2000).
Step 2: L-Glutamyl 5-phosphate => L-Glutamate 5-semialdehyde. L-Glutamate 5-semialdehyde + Orthophosphate + NADP+ <=> L-Glutamyl 5-phosphate + NADPH + H+ (R03313, EC 1.2.1.41). Catalysed by glutamate-5-semialdehyde dehydrogenase: proA (GEAMG1_2805).
Step 3: L-Glutamate 5-semialdehyde <=> (S)-1-Pyrroline-5-carboxylate. L-Glutamate 5-semialdehyde <=> (S)-1-Pyrroline-5-carboxylate + H2O (R03314). Non-enzymatic.
Step 4: (S)-1-Pyrroline-5-carboxylate <=> L-Proline. L-Proline + NADP+ <=> (S)-1-Pyrroline-5-carboxylate + NADPH + H+ (R01251, EC 1.5.1.2). Catalysed by pyrroline-5-carboxylate reductase: proC (GEAMG1_2091).

Reaction sequence 2:
Step 1: L-Proline => (S)-1-Pyrroline-5-carboxylate. L-Proline + Quinone <=> (S)-1-Pyrroline-5-carboxylate + Hydroquinone (R01253, EC 1.5.5.2). Catalysed by RHH-type transcriptional regulator, proline utilization regulon repressor / proline dehydrogenase / delta 1-pyrroline-5-carboxylate dehydrogenase: GEAMG1_2705.
Step 2: (S)-1-Pyrroline-5-carboxylate <=> L-Glutamate 5-semialdehyde. L-Glutamate 5-semialdehyde <=> (S)-1-Pyrroline-5-carboxylate + H2O (R03314). Non-enzymatic.
Step 3: L-Glutamate 5-semialdehyde => L-Glutamate. L-Glutamate 5-semialdehyde + NADP+ + H2O <=> L-Glutamate + NADPH + H+ (R13148, EC 1.2.1.88). Catalysed by RHH-type transcriptional regulator, proline utilization regulon repressor / proline dehydrogenase / delta 1-pyrroline-5-carboxylate dehydrogenase: GEAMG1_2705.

Further reactions:
* L-Arginine => Agmatine. L-Arginine <=> Agmatine + CO2 (R00566, EC 4.1.1.19). Catalysed by arginine decarboxylase: speA (GEAMG1_1035).
* (S)-1-Pyrroline-5-carboxylate <=> L-Proline. L-Proline + NAD+ <=> (S)-1-Pyrroline-5-carboxylate + NADH + H+ (R01248, EC 1.5.1.2). Catalysed by pyrroline-5-carboxylate reductase: proC.
* L-Arginine => L-Ornithine. L-Arginine + H2O <=> L-Ornithine + Urea (R00551, EC 3.5.3.1). Catalysed by arginase: rocF (GEAMG1_2706).
* Agmatine => N-Carbamoylputrescine. Agmatine + H2O <=> N-Carbamoylputrescine + Ammonia (R01416, EC 3.5.3.12). Catalysed by agmatine deiminase: GEAMG1_1145.
* N-Carbamoylputrescine => Putrescine. N-Carbamoylputrescine + H2O <=> Putrescine + CO2 + Ammonia (R01152, EC 3.5.1.53). Catalysed by N-carbamoylputrescine amidase: GEAMG1_1144.
* Agmatine => N1-[(S)-3-amino-3-carboxypropyl]agmatine. N1-[(S)-3-amino-3-carboxypropyl]agmatine + NADP+ + H2O <=> Agmatine + L-Aspartate 4-semialdehyde + NADPH + H+ (R13291, EC 1.5.1.55). Catalysed by carboxyaminopropylagmatine dehydrogenase: GEAMG1_1034.
* N1-[(S)-3-amino-3-carboxypropyl]agmatine => N1-(3-Aminopropyl)agmatine. N1-[(S)-3-amino-3-carboxypropyl]agmatine <=> N1-(3-Aminopropyl)agmatine + CO2 (R13284, EC 4.1.1.127). Catalysed by carboxyaminopropylagmatine decarboxylase: nspC (GEAMG1_1032).
* Creatinine <=> Creatine. Creatinine + H2O <=> Creatine (R01884, EC 3.5.2.10). Catalysed by creatinine amidohydrolase: GEAMG1_1953.
* Creatinine => N-Methylhydantoin. Creatinine + H2O <=> N-Methylhydantoin + Ammonia (R02922, EC 3.5.4.21). Catalysed by cytosine/creatinine deaminase: GEAMG1_1328.
* L-Glutamate 5-semialdehyde => L-Glutamate. L-Glutamate 5-semialdehyde + NAD+ + H2O <=> L-Glutamate + NADH + H+ (R00245, EC 1.2.1.88). Catalysed by RHH-type transcriptional regulator, proline utilization regulon repressor / proline dehydrogenase / delta 1-pyrroline-5-carboxylate dehydrogenase: GEAMG1_2705.
* (S)-1-Pyrroline-5-carboxylate => L-Glutamate. (S)-1-Pyrroline-5-carboxylate + NAD+ + 2 H2O <=> L-Glutamate + NADH + H+ (R00707, EC 1.2.1.88). Catalysed by RHH-type transcriptional regulator, proline utilization regulon repressor / proline dehydrogenase / delta 1-pyrroline-5-carboxylate dehydrogenase: GEAMG1_2705.
* L-1-Pyrroline-3-hydroxy-5-carboxylate => Hydroxyproline. Hydroxyproline + NAD+ <=> L-1-Pyrroline-3-hydroxy-5-carboxylate + NADH + H+ (R03291, EC 1.5.1.2). Catalysed by pyrroline-5-carboxylate reductase: proC.
* L-1-Pyrroline-3-hydroxy-5-carboxylate => Hydroxyproline. Hydroxyproline + NADP+ <=> L-1-Pyrroline-3-hydroxy-5-carboxylate + NADPH + H+ (R03293, EC 1.5.1.2). Catalysed by pyrroline-5-carboxylate reductase: proC.
* L-4-Hydroxyglutamate semialdehyde => L-erythro-4-Hydroxyglutamate. L-erythro-4-Hydroxyglutamate + NADH + H+ <=> L-4-Hydroxyglutamate semialdehyde + NAD+ + H2O (R05051, EC 1.2.1.88). Catalysed by RHH-type transcriptional regulator, proline utilization regulon repressor / proline dehydrogenase / delta 1-pyrroline-5-carboxylate dehydrogenase: GEAMG1_2705.
* L-erythro-4-Hydroxyglutamate => (4R)-4-Hydroxy-2-oxoglutarate. L-erythro-4-Hydroxyglutamate + 2-Oxoglutarate <=> (4R)-4-Hydroxy-2-oxoglutarate + L-Glutamate (R05052, EC 2.6.1.1). Catalysed by aspartate aminotransferase: aatA (GEAMG1_1314); aspartate aminotransferase: yhdR (GEAMG1_1143).
* L-1-Pyrroline-3-hydroxy-5-carboxylate => L-erythro-4-Hydroxyglutamate. L-1-Pyrroline-3-hydroxy-5-carboxylate + NAD+ + 2 H2O <=> L-erythro-4-Hydroxyglutamate + NADH + H+ (R04444, EC 1.2.1.88). Catalysed by RHH-type transcriptional regulator, proline utilization regulon repressor / proline dehydrogenase / delta 1-pyrroline-5-carboxylate dehydrogenase: GEAMG1_2705.
* L-1-Pyrroline-3-hydroxy-5-carboxylate => L-erythro-4-Hydroxyglutamate. L-1-Pyrroline-3-hydroxy-5-carboxylate + NADP+ + 2 H2O <=> L-erythro-4-Hydroxyglutamate + NADPH + H+ (R04445, EC 1.2.1.88). Catalysed by RHH-type transcriptional regulator, proline utilization regulon repressor / proline dehydrogenase / delta 1-pyrroline-5-carboxylate dehydrogenase: GEAMG1_2705.

Name of this pathway: Arginine and proline metabolism - Trichlorobacter ammonificans
KEGG pathway tamm00330
Class: Metabolism > Amino acid metabolism

Modules complete in this genome:
* Proline biosynthesis, glutamate => proline (M00015)
* Proline degradation, proline => glutamate (M00970)
